Organism: Cardiobacterium hominis NCTC10426, genome GCF_900637305.1 (Gammaproteobacteria); 7 of 9 orthologous groups of one pathway present.

- FolE2, GTP cyclohydrolase II (COG1469; EC 3.5.4.16): EL199_RS04555 (WP_004139180.1, 263 aa)
- NIF3, GTP cyclohydrolase II (COG0327; EC 3.5.4.16): EL199_RS11785 (WP_004143098.1, 248 aa)
- FolB, Dihydroneopterin aldolase (COG1539; EC 4.1.2.25): EL199_RS11165 (WP_004143312.1, 120 aa)
- FolK, 7,8-dihydro-6-hydroxymethylpterin-pyrophosphokinase (COG0801; EC 2.7.6.3): EL199_RS01295 (WP_004141081.1, 171 aa)
- FolP, Dihydropteroate synthase (COG0294; EC 2.5.1.15): EL199_RS01475 (WP_004141001.1, 276 aa)
- FolC, Folylpolyglutamate synthase/Dihydrofolate synthase (COG0285; EC 6.3.2.12;EC 6.3.2.17): EL199_RS00850 (WP_004141256.1, 417 aa)
- FolA, Dihydrofolate reductase (COG0262; EC 1.5.1.3): EL199_RS00835 (WP_004141260.1, 183 aa), EL199_RS03435 (WP_126315990.1, 163 aa)
Not found in this genome: FolE (COG0302), PhoA (COG1785)

Pathway or system: Folate biosynthesis.
